7,8-dihydroneopterin triphosphate biosynthesis in Sphingopyxis panaciterrulae

Class: Cofactor biosynthesis. Proteins placed by automatic annotation (unreviewed entries).

Sub-pathway: 7,8-dihydroneopterin triphosphate from GTP
Step 1 of 1: GTP cyclohydrolase I (EC 3.5.4.16). Genes: folE (FHR21_004151, A0A7W9B9X1), folE (FHR21_000070, A0A7W9EQ10), FHR21_002674 (A0A7W9ER44), folE (FHR21_002598, A0A7W9ESJ2)
  GTP + H2O = 7,8-dihydroneopterin 3'-triphosphate + formate + H(+) [RHEA:17473]
